Alanine, aspartate and glutamate metabolism - Pseudovibrio sp. FO-BEG1
KEGG pathway psf00250
Organism: Pseudovibrio sp. FO-BEG1 (Prokaryotes > Bacteria > Alphaproteobacteria > Pseudovibrio)
Projected from a reference pathway through KEGG orthologs, so not all of it need apply to this organism.
Class: Metabolism > Amino acid metabolism

[GABA (gamma-Aminobutyrate) shunt (module M00027, partly present)]
(1) L-Glutamate => 4-Aminobutanoate. L-Glutamate <=> 4-Aminobutanoate + CO2 (R00261, EC 4.1.1.15). Catalysed by glutamate decarboxylase: gadA (PSE_5033).
(2) 4-Aminobutanoate <=> Succinate semialdehyde. Reaction R01648 or R10178. No gene is listed for this step.
(3) Succinate semialdehyde => Succinate. Succinate semialdehyde + NAD+ + H2O <=> Succinate + NADH + H+ (R00713, EC 1.2.1.16). Catalysed by succinate-semialdehyde dehydrogenase / glutarate-semialdehyde dehydrogenase: PSE_1912, PSE_1953, ssdH (PSE_2586). Alternatively: Succinate semialdehyde + NADP+ + H2O <=> Succinate + NADPH + H+ (R00714, EC 1.2.1.16, 1.2.1.79). Catalysed by succinate-semialdehyde dehydrogenase / glutarate-semialdehyde dehydrogenase: PSE_1912, PSE_1953, ssdH.

[Further reactions]
L-Glutamate <=> Ammonia + 2-Oxoglutarate. L-Glutamate + NAD+ + H2O <=> 2-Oxoglutarate + Ammonia + NADH + H+ (R00243, EC 1.4.1.2). Catalysed by glutamate dehydrogenase: PSE_0548.
L-Glutamate <=> Ammonia + 2-Oxoglutarate. L-Glutamate + NADP+ + H2O <=> 2-Oxoglutarate + Ammonia + NADPH + H+ (R00248, EC 1.4.1.13). Catalysed by glutamate synthase (NADPH) large chain: PSE_4789; glutamate synthase (NADPH) small chain: PSE_4790.
L-Glutamine + 2-Oxoglutarate => L-Glutamate. 2 L-Glutamate + NADP+ <=> L-Glutamine + 2-Oxoglutarate + NADPH + H+ (R00114, EC 1.4.1.13). Catalysed by glutamate synthase (NADPH) large chain: PSE_4789; glutamate synthase (NADPH) small chain: PSE_4790.
L-Glutamate => L-Glutamine. ATP + L-Glutamate + Ammonia <=> ADP + Orthophosphate + L-Glutamine (R00253, EC 6.3.1.2). Catalysed by glutamine synthetase: PSE_1242, PSE_3459, PSE_3658, PSE_4206, PSE_p0346.
L-Glutamine => Ammonia + L-Glutamate. L-Glutamine + H2O <=> L-Glutamate + Ammonia (R00256, EC 3.5.1.2, 6.3.5.5). Catalysed by carbamoyl-phosphate synthase large subunit: PSE_4365; carbamoyl-phosphate synthase small subunit: PSE_4360; phosphoribosylformylglycinamidine synthase subunit PurQ / glutaminase: PSE_4042.
L-Glutamine => Carbamoyl phosphate. 2 ATP + L-Glutamine + HCO3- + H2O <=> 2 ADP + Orthophosphate + L-Glutamate + Carbamoyl phosphate (R00575, EC 6.3.5.5). Catalysed by carbamoyl-phosphate synthase large subunit: PSE_4365; carbamoyl-phosphate synthase small subunit: PSE_4360.
L-Glutamine => D-Glucosamine 6-phosphate. L-Glutamine + D-Fructose 6-phosphate <=> L-Glutamate + D-Glucosamine 6-phosphate (R00768, EC 2.6.1.16). Catalysed by glutamine---fructose-6-phosphate transaminase (isomerizing): PSE_1394, PSE_3346.
L-Glutamine => 5-Phosphoribosylamine. 5-Phosphoribosylamine + Diphosphate + L-Glutamate <=> L-Glutamine + 5-Phospho-alpha-D-ribose 1-diphosphate + H2O (R01072, EC 2.4.2.14). Catalysed by amidophosphoribosyltransferase: PSE_2709.
(S)-1-Pyrroline-5-carboxylate <=> L-Glutamate. (S)-1-Pyrroline-5-carboxylate + NAD+ + 2 H2O <=> L-Glutamate + NADH + H+ (R00707, EC 1.2.1.88). Catalysed by RHH-type transcriptional regulator, proline utilization regulon repressor / proline dehydrogenase / delta 1-pyrroline-5-carboxylate dehydrogenase: PSE_1303.
(S)-1-Pyrroline-5-carboxylate <=> L-Glutamate. (S)-1-Pyrroline-5-carboxylate + NADP+ + 2 H2O <=> L-Glutamate + NADPH + H+ (R00708, EC 1.2.1.88). Catalysed by RHH-type transcriptional regulator, proline utilization regulon repressor / proline dehydrogenase / delta 1-pyrroline-5-carboxylate dehydrogenase: PSE_1303.
Pyruvate => L-Alanine. L-Alanine + NAD+ + H2O <=> Pyruvate + Ammonia + NADH + H+ (R00396, EC 1.4.1.1). Catalysed by alanine dehydrogenase: PSE_4152.
L-Aspartate <=> Oxaloacetate. L-Aspartate + 2-Oxoglutarate <=> Oxaloacetate + L-Glutamate (R00355, EC 2.6.1.1). Catalysed by aspartate aminotransferase: aspC (PSE_4381).
L-Aspartate => Oxaloacetate. L-Aspartate + H2O + Oxygen <=> Oxaloacetate + Ammonia + Hydrogen peroxide (R00357, EC 1.4.3.16). Catalysed by L-aspartate oxidase: PSE_1622.
L-Aspartate <=> D-Aspartate (R00491, EC 5.1.1.13). Catalysed by aspartate racemase: PSE_0817.
L-Aspartate => N6-(1,2-Dicarboxyethyl)-AMP. GTP + IMP + L-Aspartate <=> GDP + Orthophosphate + N6-(1,2-Dicarboxyethyl)-AMP (R01135, EC 6.3.4.4). Catalysed by adenylosuccinate synthase: PSE_4667.
N6-(1,2-Dicarboxyethyl)-AMP => Fumarate. N6-(1,2-Dicarboxyethyl)-AMP <=> Fumarate + AMP (R01083, EC 4.3.2.2). Catalysed by adenylosuccinate lyase: purB (PSE_4753).
L-Aspartate => N-Carbamoyl-L-aspartate. Carbamoyl phosphate + L-Aspartate <=> Orthophosphate + N-Carbamoyl-L-aspartate (R01397, EC 2.1.3.2). Catalysed by aspartate carbamoyltransferase catalytic subunit: PSE_3779.
L-Aspartate => N-(L-Arginino)succinate. ATP + L-Citrulline + L-Aspartate <=> AMP + Diphosphate + N-(L-Arginino)succinate (R01954, EC 6.3.4.5). Catalysed by argininosuccinate synthase: argG (PSE_0153).
N-(L-Arginino)succinate => Fumarate. N-(L-Arginino)succinate <=> Fumarate + L-Arginine (R01086, EC 4.3.2.1). Catalysed by argininosuccinate lyase: argH (PSE_0256), argH2 (PSE_3643).
